A KEGG organism pathway
Organism: Dermatobacter hominis (Prokaryotes > Bacteria > Actinomycetota > Dermatobacter)
Derived from the reference map by orthology, which does not show that the pathway is active here.

Reactions
- 1-Hydroxymethylnaphthalene => 1-Naphthaldehyde. 1-Hydroxymethylnaphthalene + NAD+ <=> 1-Naphthaldehyde + NADH + H+ (R06917, EC 1.1.1.1). Catalysed by S-(hydroxymethyl)glutathione dehydrogenase / alcohol dehydrogenase: LH044_09605.
- (2-Naphthyl)methanol => 2-Naphthaldehyde. (2-Naphthyl)methanol + NAD+ <=> 2-Naphthaldehyde + NADH + H+ (R06927, EC 1.1.1.1). Catalysed by S-(hydroxymethyl)glutathione dehydrogenase / alcohol dehydrogenase: LH044_09605.

Compounds on the reference map, across all species
Catechol; Succinyl-CoA; 2,5-Dihydroxybenzoate; Salicylate; Naphthalene; (2-Naphthyl)methanol; 2,3-Dihydroxytoluene; Naphthalene-1,2-diol; 1-Hydroxy-2-naphthoate; cis-1,2-Dihydronaphthalene-1,2-diol; Salicylaldehyde; trans-o-Hydroxybenzylidenepyruvate; 2-Hydroxychromene-2-carboxylate; 4-Methylcatechol; 1-Methylnaphthalene; cis-1,2-Dihydroxy-1,2-dihydro-8-methylnaphthalene; 1,2-Dihydroxy-8-methylnaphthalene; 2-Hydroxy-8-methylchromene-2-carboxylate; 2-Hydroxy-3-methylbenzalpyruvate; 3-Methylsalicylaldehyde; 3-Methylsalicylate; 1-Hydroxymethylnaphthalene; 1-Naphthaldehyde; 1-Naphthoic acid; cis-1,2-Dihydroxy-1,2-dihydro-8-carboxynaphthalene; 1,2-Dihydroxy-8-carboxynaphthalene; 2-Carboxy-2-hydroxy-8-carboxychromene; 2-Hydroxy-3-carboxybenzalpyruvate; 3-Formylsalicylic acid; 2-Hydroxyisophthalic acid; 2-Methylnaphthalene; 2-Naphthaldehyde; 4-Formylsalicylic acid; 2-Naphthoic acid; cis-1,2-Dihydroxy-1,2-dihydro-7-methylnaphthalene; 4-Methylsalicylate; cis-1,2-Dihydroxy-1,2-dihydro-7-hydroxymethylnaphthalene; 1,2-Dihydroxy-7-hydroxymethylnaphthalene; 2-Hydroxy-7-hydroxymethylchromene-2-carboxylate; 2-Hydroxy-4-hydroxymethylbenzalpyruvate; 4-Hydroxymethylsalicylaldehyde; 4-Hydroxymethylsalicylate; 4-Hydroxymethylcatechol; 5,6,7,8-Tetrahydro-2-naphthoic acid; cis-2-Carboxycyclohexyl-acetic acid; Decahydro-2-naphthoic acid; Tetralin; 2-Naphtylmethylsuccinic acid; Naphthyl-2-methyl-succinyl-CoA; Naphthyl-2-methylene-succinyl-CoA; Naphthyl-2-hydroxymethyl-succinyl CoA; Naphthyl-2-oxomethyl-succinyl-CoA; 2-Naphthoyl-CoA; 1,6-Naphthalenedisulfonic acid; 2,6-Naphthalenedisulfonic acid; 1,2-Dihydroxynaphthalene-6-sulfonate; (Z)-4-(2-Hydroxy-5-sulfonatophenyl)-2-oxo-3-butenoate; 5-Sulfosalicylate; 1-Naphthalenesulfonic acid; 2-Naphthalenesulfonic acid

The pathway described above: Naphthalene degradation - Dermatobacter hominis
KEGG pathway dhi00626
Class: Metabolism > Xenobiotics biodegradation and metabolism

Related pathways
- Tyrosine metabolism; Benzoate degradation; Xylene degradation
